Organism: Mogibacterium pumilum. Proteins placed by automatic annotation (unreviewed entries).

Member: thymidylate synthase (EC 2.1.1.45). Genes: thyA (AXF17_03455, A0A223ARP3)
  dUMP + (6R)-5,10-methylene-5,6,7,8-tetrahydrofolate = 7,8-dihydrofolate + dTMP [RHEA:12104]

Pathway: dTTP biosynthesis (pyrimidine metabolism) in Mogibacterium pumilum.
